# Phosphonate and phosphinate metabolism - Lactiplantibacillus brownii
KEGG pathway lbs00440
Organism: Lactiplantibacillus brownii (Prokaryotes > Bacteria > Bacilli > Lactiplantibacillus)
Genes are placed on KEGG's reference pathway by orthology. The organism may not use every step.
Only part of this genome's gene assignments is listed here.
Class: Metabolism > Metabolism of other amino acids

## Reactions
- Phosphonoacetaldehyde => Acetaldehyde. Phosphonoacetaldehyde + H2O <=> Acetaldehyde + Orthophosphate (R00747, EC 3.11.1.1). Catalysed by phosphonoacetaldehyde hydrolase: phnX (MH1LPH_05320).
- 2-Aminoethylphosphonate => Phosphonoacetaldehyde. 2-Aminoethylphosphonate + Pyruvate <=> Phosphonoacetaldehyde + L-Alanine (R04152, EC 2.6.1.37). Catalysed by 2-aminoethylphosphonate-pyruvate transaminase: phnW (MH1LPH_05310).
